# Chlorocyclohexane and chlorobenzene degradation - Nocardia brasiliensis
KEGG pathway nbr00361
Organism: Nocardia brasiliensis (Prokaryotes > Bacteria > Actinomycetota > Nocardia)
Projected from a reference pathway through KEGG orthologs, so not all of it need apply to this organism.
Class: Metabolism > Xenobiotics biodegradation and metabolism

Reactions:
* 1,3,4,6-Tetrachloro-1,4-cyclohexadiene => 2,4,5-Trichloro-2,5-cyclohexadiene-1-ol. 1,3,4,6-Tetrachloro-1,4-cyclohexadiene + H2O <=> 2,4,5-Trichloro-2,5-cyclohexadiene-1-ol + Hydrochloric acid (R05369, EC 3.8.1.5). Catalysed by haloalkane dehalogenase: O3I_000045, O3I_006590.
* 2,4,5-Trichloro-2,5-cyclohexadiene-1-ol => 2,5-Dichloro-2,5-cyclohexadiene-1,4-diol. 2,4,5-Trichloro-2,5-cyclohexadiene-1-ol + H2O <=> 2,5-Dichloro-2,5-cyclohexadiene-1,4-diol + Hydrochloric acid (R05370, EC 3.8.1.5). Catalysed by haloalkane dehalogenase: O3I_000045, O3I_006590.
* 2,5-Dichloro-carboxymethylenebut-2-en-4-olide => 2,5-Dichloro-4-oxohex-2-enedioate. 2,5-Dichloro-carboxymethylenebut-2-en-4-olide + H2O <=> 2,5-Dichloro-4-oxohex-2-enedioate (R06835, EC 3.1.1.45). Catalysed by carboxymethylenebutenolidase: O3I_020765.
* Chloroacetic acid => Glycolate. Chloroacetic acid + H2O <=> Glycolate + Hydrochloric acid (R05287, EC 3.8.1.2, 3.8.1.3). Catalysed by 2-haloacid dehalogenase: O3I_017100; haloacetate dehalogenase: O3I_003895, O3I_026365.
* cis-2-Chloro-4-carboxymethylenebut-2-en-1,4-olide => 2-Chloromaleylacetate. cis-2-Chloro-4-carboxymethylenebut-2-en-1,4-olide + H2O <=> 2-Chloromaleylacetate (R05511, EC 3.1.1.45). Catalysed by carboxymethylenebutenolidase: O3I_020765.
* trans-4-Carboxymethylenebut-2-en-4-olide => 2-Maleylacetate. trans-4-Carboxymethylenebut-2-en-4-olide + H2O <=> 2-Maleylacetate (R06838, EC 3.1.1.45). Catalysed by carboxymethylenebutenolidase: O3I_020765.
* cis-4-Carboxymethylenebut-2-en-4-olide => 2-Maleylacetate. cis-4-Carboxymethylenebut-2-en-4-olide + H2O <=> 2-Maleylacetate (R03893, EC 3.1.1.45). Catalysed by carboxymethylenebutenolidase: O3I_020765.
* Protoanemonin => cis-Acetylacrylate. Protoanemonin + H2O <=> cis-Acetylacrylate (R05510, EC 3.1.1.45). Catalysed by carboxymethylenebutenolidase: O3I_020765.
* beta-1,2,3,4,5,6-Hexachlorocyclohexane => beta-2,3,4,5,6-Pentachlorocyclohexanol. beta-1,2,3,4,5,6-Hexachlorocyclohexane + H2O <=> beta-2,3,4,5,6-Pentachlorocyclohexanol + Hydrochloric acid (R07669, EC 3.8.1.5). Catalysed by haloalkane dehalogenase: O3I_000045, O3I_006590.
* beta-2,3,4,5,6-Pentachlorocyclohexanol => beta-2,3,5,6-Tetrachloro-1,4-cyclohexanediol. beta-2,3,4,5,6-Pentachlorocyclohexanol + H2O <=> beta-2,3,5,6-Tetrachloro-1,4-cyclohexanediol + Hydrochloric acid (R07670, EC 3.8.1.5). Catalysed by haloalkane dehalogenase: O3I_000045, O3I_006590.
* 2,3,5-Trichlorodienelactone => 2,3,5-Trichloromaleylacetate. 2,3,5-Trichlorodienelactone + H2O <=> 2,3,5-Trichloromaleylacetate (R09136, EC 3.1.1.45). Catalysed by carboxymethylenebutenolidase: O3I_020765.
